Chromatin organisation > post-translational histone modification > histone lysine methylation > JmjC group histone demethylase activities
Ananas comosus, MapMan bin assignment (PLAZA 5.0)

Identifier: 12.3.3.8
Parent bin: Chromatin organisation > post-translational histone modification > histone lysine methylation
Child terms with annotated genes: Chromatin organisation > post-translational histone modification > histone lysine methylation > JmjC group histone demethylase activities > histone demethylase (KDM3) (4); Chromatin organisation > post-translational histone modification > histone lysine methylation > JmjC group histone demethylase activities > histone demethylase (KDM5) (1); Chromatin organisation > post-translational histone modification > histone lysine methylation > JmjC group histone demethylase activities > histone demethylase (JMJD6) (2); Chromatin organisation > post-translational histone modification > histone lysine methylation > JmjC group histone demethylase activities > histone demethylase (PKDM7) (2); Chromatin organisation > post-translational histone modification > histone lysine methylation > JmjC group histone demethylase activities > histone demethylase (PKDM8) (2); Chromatin organisation > post-translational histone modification > histone lysine methylation > JmjC group histone demethylase activities > histone demethylase (PKDM9) (3); Chromatin organisation > post-translational histone modification > histone lysine methylation > JmjC group histone demethylase activities > histone demethylase (PKDM11) (1); Chromatin organisation > post-translational histone modification > histone lysine methylation > JmjC group histone demethylase activities > histone demethylase (PKDM12) (1)

Chromatin organisation > post-translational histone modification > histone lysine methylation > JmjC group histone demethylase activities > histone demethylase (KDM3) (4):
- Aco001006
- Aco009260
- Aco020672
- LOC109723986 (lysine-specific demethylase JMJ25)

Chromatin organisation > post-translational histone modification > histone lysine methylation > JmjC group histone demethylase activities > histone demethylase (KDM5) (1):
LOC109727081

Chromatin organisation > post-translational histone modification > histone lysine methylation > JmjC group histone demethylase activities > histone demethylase (JMJD6) (2):
LOC109720932, Aco009556

Chromatin organisation > post-translational histone modification > histone lysine methylation > JmjC group histone demethylase activities > histone demethylase (PKDM7) (2):
Aco010573 LOC109728895

Chromatin organisation > post-translational histone modification > histone lysine methylation > JmjC group histone demethylase activities > histone demethylase (PKDM8) (2):
Aco016991, Aco017302

Chromatin organisation > post-translational histone modification > histone lysine methylation > JmjC group histone demethylase activities > histone demethylase (PKDM9) (3):
- LOC109723120 (lysine-specific demethylase REF6)
- Aco024208
- LOC109714004 (lysine-specific demethylase SE14)

Chromatin organisation > post-translational histone modification > histone lysine methylation > JmjC group histone demethylase activities > histone demethylase (PKDM11) (1):
- Aco016539

Chromatin organisation > post-translational histone modification > histone lysine methylation > JmjC group histone demethylase activities > histone demethylase (PKDM12) (1):
Aco015332
